Organism: Dermatophilus congolensis. Proteins placed by automatic annotation (unreviewed entries).

Sub-pathway: NH(3) and pyruvate from L-alanine
Step 1 of 1: alanine dehydrogenase (EC 1.4.1.1). Genes: ald (SAMEA4475696_00303, A0A239V6L1)
  L-alanine + NAD(+) + H2O = pyruvate + NH4(+) + NADH + H(+) [RHEA:18405]

Pathway: L-alanine degradation via dehydrogenase pathway (amino-acid degradation) in Dermatophilus congolensis.
